# IgSF CAM signaling - Cavia porcellus (domestic guinea pig)
KEGG pathway cpoc04517
Organism: Cavia porcellus (domestic guinea pig) (Eukaryotes > Animals > Mammals > Rodents)
Genes are placed on KEGG's reference pathway by orthology. The organism may not use every step.

[Interactions and regulation (reference wiring, genes placed by orthology)]
* Nrcam binds Nrcam.
* Nrcam activates the complex of Nrp2 + Plxna2 group (Plxna2, Plxna4, Plxna3, Plxna1), Ank2/Ank3, Ezr and Kcnq2/Kcnq3.
* Ank2/Ank3 binds Sptbn1 group (Sptbn1, Sptbn4, Sptbn5, Sptan1, Sptbn2).
* Ezr binds Actb/Actg1.
* Fyn/Src activates Rhoa.
* F11r binds F11r.
* F11r activates Afdn, Rapgef6 group (Rapgef6, Rapgef2, 100725331 [RAPGEF2], 100725604 [RAPGEF2], 100726875 [RAPGEF2]), the complex of Pard3 + Pard6b/Pard6g/Pard6a + Prkci and Tjp1/Tjp2.
* Rapgef6 group activates Rap1a/Rap1b/100713271 [RAP1B].
* Afdn activates Rap1a/Rap1b/100713271 [RAP1B].
* Nfasc binds Nrcam.
* Cntn1/Cntn2 binds Nrcam.
* Gldn binds Nrcam.
* Ntn1 binds Unc5d group (Unc5d, Unc5c, Unc5a, Unc5b).
* Unc5d group activates Ptpn11.
* Src activates Unc5d group by phosphorylation.
* Nck1 activates Cdc42 and Rac1.
* Pak1 activates Cdc42 and Rac1.
* Plcg1/Plcg2 activates D-myo-Inositol 1,4,5-trisphosphate.
* Itga5/Itgb3 binds F11r.
* Itgal/100727643 [ITGB2]/100727919 [ITGB2] binds F11r.
* Jam2/Jam3 binds Jam2.
* Jam2 activates the complex of Pard3 + Pard6b/Pard6g/Pard6a + Prkci and Tjp1/Tjp2.
* Itga4/Itgb1 binds Jam2.
* Jam2/Jam3 binds Jam3.
* Jam3 activates the complex of Pard3 + Pard6b/Pard6g/Pard6a + Prkci and Tjp1/Tjp2.
* Cxadr binds Jam3.
* Itgam/100727643 [ITGB2]/100727919 [ITGB2] binds Jam3.
* L1cam binds L1cam.
* L1cam activates Kdr, Fgfr1, the complex of Nrp1 + Plxna2 group, Ank2/Ank3, Ezr and Map2.
* Map2 binds Tuba1b group (Tuba1b, Tuba8, Tuba4a, Tubb1, Tubb, Tubb4a, Tubb4b, Tubb2a, Tubb3, Tubb6, 100716197 [TUBA], 100726492 [TUBA], 100726777 [TUBA], 100728634 [TUBA], 100729187 [TUBA], 100731885 [TUBA], 100732987 [TUBA], 100712735 [TUBB]).
* Cntn1/Cntn2 binds L1cam.
* Gldn binds Nfasc.
* Nfasc activates Ank2/Ank3, Ezr and Scn8a.
* Slit1/Slit2 binds Robo1/Robo2.
* Robo1/Robo2 activates Srgap1/Srgap2/Srgap3 and Abl1.
* Robo1/Robo2 inhibits Akt1/Akt2/Akt3.
* Abl1 inhibits Ctnnb1 by phosphorylation.
* Ctnnb1 binds Cdh2.
* Srgap1/Srgap2/Srgap3 inhibits Cdc42 and Rhoa.
* Akt1/Akt2/Akt3 inhibits Gsk3b by phosphorylation.
* Gsk3b inhibits Ctnnb1 by phosphorylation.
* Robo3 activates Robo1/Robo2.
* 100735416 [ITGAX]/100727643 [ITGB2]/100727919 [ITGB2] binds Jam3.
* Itga5/Itgb3 binds Jam3.
* Igsf5 binds Igsf5.
* Igsf5 activates Magi1.
* Jaml/Jam3 binds Cxadr.
* Cxadr activates Tjp1, Mpdz, Magi1 and Rapgef6.
* Magi1 activates Rap1a/Rap1b/100713271 [RAP1B].
* Rapgef6 activates Rap1a/Rap1b/100713271 [RAP1B].
* Cxadr binds Cxadr.
* Nrcam binds Nfasc.
* The complex of Cntnap1 + Cntn1 binds Nfasc.
* Slit2 binds Robo2.
* Robo2 inhibits Nck1.
* Robo2 activates Srgap1/Srgap2/Srgap3.
* Srgap1/Srgap2/Srgap3 inhibits the complex of Myh11 group (Myh11, Myh9, Myh14, Myh10) + Myl9 group (Myl9, Myl6, Myl6b, 100720941 [MYL12], 100721213 [MYL12]).
* Nck1 activates the complex of Wasl + Pak4 group (Pak4, Pak6, Pak1, Pak2, Pak3, Pak5).
* The complex of Wasl + Pak4 group activates Actb/Actg1.
* Nphs1 activates Nck1.
* Esam binds Esam.
* Esam activates Magi1.
* Clmp binds Clmp.
* Clmp activates Tjp1.
* Jaml binds Jaml.
* Cxadr binds Jaml.
* Cntn1 binds Cntn1.
* Cntn1 activates Epb41l3/Epb41l2/Epb41l1 and Fyn.
* Epb41l3/Epb41l2/Epb41l1 binds Sptan1/Sptbn2.
* Nfasc binds Cntn1.
* L1cam binds Cntn1.
* Nrcam binds Cntn1.
* Ptprz1 binds Cntn1.
* Cntn2 binds Cntn2.
* Cntn2 activates Epb41l3/Epb41l2/Epb41l1, Kcna1 group (Kcna1, Kcna2, Kcna4, Kcna6) and Lyn.
* Cntnap1 activates Cntn1.
* Slit2 binds the complex of Robo1 + Robo4.
* The complex of Robo1 + Robo4 activates Unc5d group, Cdc42, Pxn and Git1.
* Unc5d group inhibits Kdr.
* Git1 inhibits Arf6.
* Arf6 activates Rac1.
* Pxn inhibits Arf6.
* Cdc42 activates Baiap2.
* Baiap2 indirectly activates Actb/Actg1.
* Slit3 binds the complex of Robo1 + Robo4.
* Itga4/Itgb1 binds Jaml.
* Ptprd/Ptprf/Ptprs binds Ptprd/Ptprf/Ptprs.
* Ptprd/Ptprf/Ptprs activates Ppfia2 group (Ppfia2, Ppfia4, Ppfia3, Ppfia1), the complex of Caskin2/Caskin1 + Cask and Trio.
* Ppfia2 group activates Erc1, Rims1, Git1 and Grip2/Grip1.
* Trio activates Rhoa and Rac1.
* Lrfn5 binds Ptprd/Ptprf/Ptprs.
* Lrrc4b binds Ptprd/Ptprf/Ptprs.
* Lrrc4c binds Ptprf.
* Ncam1/Ncam2 binds Cntn2.
* L1cam binds Cntn2.
* Nrcam binds Cntn2.
* App binds Cntn2.
* Ptprz1 binds Cntn2.
* Nphs1 binds Nphs1 and Kirrel3/Kirrel2/Kirrel1.
* Kirrel3/Kirrel2/Kirrel1 activates Cd2ap, Tjp1, Nck1/Nck2, the complex of Pard3 + Pard6b/Pard6g/Pard6a + Prkci and Cask.
* Nck1/Nck2 indirectly activates Wasl.
* Wasl indirectly activates Arpc5 group (Arpc5, Arpc5l, Arpc4, Arpc3, Arpc1b, Arpc1a, Actr3, Actr3b, Actr2, Arpc2).
* Arpc5 group activates Actb/Actg1.
* Tjp1 indirectly activates Magi1/Magi2.
* Magi1/Magi2 activates Actb/Actg1.
* Cd2ap indirectly activates Nphs2.
* Nphs2 activates Trpc6 and Actb/Actg1.
* Nphs1 activates Cd2ap, Tjp1, Nck1/Nck2 and the complex of Pard3 + Pard6b/Pard6g/Pard6a + Prkci.
* Kirrel3/Kirrel2/Kirrel1 binds Nphs1 and Kirrel3/Kirrel2/Kirrel1.
* Ntrk3 binds Ptprs.
* Ptprs activates Ctnnb1 by dephosphorylation.
* Ctnnb1 binds Cdh1.
* Lrrtm4 binds Ptprs.
* Slitrk1 group (Slitrk1, Slitrk5, Slitrk6, Slitrk2) binds Ptprs.
* Il1rapl2/Il1rapl1 binds Ptprd.
* Ptprd activates Mtss2/Mtss1.
* Il1rap binds Ptprd.
* Nlgn4x group (Nlgn4x, Nlgn1, Nlgn3, Nlgn2) binds Ptprd.
* Mpz binds Mpz.
* Mpz activates 100732635 [PMP2], Pmp22 and Mbp.
* Fga/Fgb/Fgg binds Icam1.
* Icam1 indirectly activates Prkca/Prkcb/Prkcg via Calcium cation.
* Icam1 indirectly activates Rhoa/Rac1.
* Icam1 activates Msn/Rdx/Ezr and Actn1/Actn4.
* Rhoa/Rac1 indirectly activates Bcar1, Pxn and Mylk4/Mylk2/Mylk3.
* Rhoa/Rac1 activates Msn/Rdx/Ezr and Actn1/Actn4.
* Actn1/Actn4 binds Actb/Actg1.
* Msn/Rdx/Ezr binds Actb/Actg1.
* Prkca/Prkcb/Prkcg indirectly activates Mapk14/Mapk11/Mapk13, Mapk9/Mapk10/Mapk8 and Mapk1/Mapk3.
* Itgam/100727643 [ITGB2]/100727919 [ITGB2] binds Icam1 and Icam2.
* Icam2 activates Msn/Rdx/Ezr and Actn1/Actn4.
* Itgal/100727643 [ITGB2]/100727919 [ITGB2] binds Icam1, Icam2 and Icam3.
* Icam3 activates Msn/Rdx/Ezr and Actn1/Actn4.
* Slitrk1/Slitrk3/Slitrk2 binds Ptprd.
* Nectin3/Nectin1/Nectin4 binds Nectin1.
* Nectin1 activates Afdn.
* Afdn activates Lmo7, Ssx2ip, Actn1/Actn4, Sorbs1, Vcl and Cdc42.
* Ssx2ip activates Actb/Actg1.
* Lmo7 activates Actb/Actg1.
* Actn1/Actn4 activates Actb/Actg1.
* Cdc42 indirectly activates Iqgap1.
* Rap1a/Rap1b/100713271 [RAP1B] indirectly activates Iqgap1.
* Sorbs1 activates Actb/Actg1.
* Vcl activates Actb/Actg1.
* Cd96 binds Nectin1.
* Nectin3/Nectin2 binds Nectin2.
* Nectin2 activates Afdn.
* Tigit binds Nectin2.
* GD1b/D-Galactosyl-N-acetyl-D-galactosaminyl-(N-acetylneuraminyl)-D-galactosyl-D-glucosylceramide/N-Acetylneuraminyl-D-galactosyl-N-acetyl-D-galactosaminyl-(N-acetylneuraminyl)-D-galactosyl-D-glucosylceramide binds Mag.
* Mag activates Tuba1b group and Dynll2/Dynll1.
* Cd209 group (Cd209, 100715591 [CLEC4L_M], 100715879 [CLEC4L_M], 100716160 [CLEC4L_M], 100716447 [CLEC4L_M], 100717455 [CLEC4L_M], 100728135 [CLEC4L_M], 100728416 [CLEC4L_M]) binds Icam2 and Icam3.
* Slamf1 binds Slamf1.
* Slamf1 activates Sh2d1a, Ptpn6/Ptpn11, Inpp5d and Csk.
* Sh2d1a activates Fyn/Lck.
* Fyn/Lck activates Prkcq and Inpp5d by phosphorylation.
* Inpp5d indirectly activates Dok1/Dok2.
* Dok1/Dok2 indirectly activates Rasa1.
* Cd244 binds Cd48.
* Cd48 activates Sh2d1a, Ptpn6/Ptpn11, Inpp5d and Csk.
* Cd226 binds Nectin2.
* Nectin3 group (Nectin3, Nectin1, Nectin2, Nectin4, 101788294 [PVR]) binds Nectin3.
* Nectin3 activates Afdn.
* Tigit binds Nectin3.
* Nectin1/Nectin4 binds Nectin4.
* Nectin4 activates Afdn.
* Cadm4 group (Cadm4, Cadm1, Cadm2, Cadm3, Nectin1) binds Cadm3.
* Cadm3 activates Cask, Mpp3/Pals2 and Epb41l3/Epb41l2/Epb41l1.
* Mpp3/Pals2 indirectly activates Actb/Actg1.
* Cask indirectly activates Actb/Actg1.
* Epb41l3/Epb41l2/Epb41l1 indirectly activates Actb/Actg1.
* Cadm1 group (Cadm1, Cadm2, Nectin3, Cadm3) binds Cadm1.
* Cadm1 activates Cask, Mpp3/Pals2 and Epb41l3/Epb41l2/Epb41l1.
* Cd2 binds Cd48.
* Cd48 binds Cd244.
* Cd244 activates Sh2d1a, Ptpn6/Ptpn11, Inpp5d and Csk.
* Cd84 binds Cd84.
* Cd84 activates Sh2d1a, Ptpn6/Ptpn11, Inpp5d and Csk.
* Slamf6 binds Slamf6.
* Slamf6 activates Sh2d1a, Ptpn6/Ptpn11, Inpp5d and Csk.
* Slamf7 binds Slamf7.
* Slamf7 activates Sh2d1a, Ptpn6/Ptpn11, Inpp5d and Csk.
* Fyn activates Plcg1/Plcg2 by phosphorylation.
* Plcg1/Plcg2 indirectly activates Calcium cation.
* Plcg1/Plcg2 indirectly activates Mapk1/Mapk3.
* Crtam binds Cadm1.
* Nectin2/101788294 [PVR] binds Cd226.
* Cd226 activates the complex of Itgal/100727643 [ITGB2]/100727919 [ITGB2] + Fyn and Grb2.
* Grb2 activates Lcp2.
* Grb2 indirectly activates Pik3r1 group (Pik3r1, Pik3r2, Pik3r3, Pik3cd, Pik3cb, Pik3ca).
* Pik3r1 group indirectly activates Akt1/Akt2/Akt3.
* Akt1/Akt2/Akt3 inhibits Foxo1 by phosphorylation.
* Lcp2 indirectly activates Vav1/Vav3/Vav2.
* Vav1/Vav3/Vav2 indirectly activates Plcg1/Plcg2.
* Cd80 binds Cd28.
* Cd28 activates Pik3r1 group and Grb2.
* Pik3r1 group indirectly activates Pdpk1.
* Pdpk1 indirectly activates Akt1/Akt2/Akt3.
* Cd86 binds Cd28.
* Nectin3/Nectin2/101788294 [PVR] binds Tigit.
* Tigit activates Grb2.
* Grb2 activates Inpp5d.
* Inpp5d indirectly inhibits Map2k1/Map2k2, Pik3r1 group and Traf6.
* Nectin1/101788294 [PVR] binds Cd96.
* Cd96 activates Grb2.

[Genes]
* Mylk4 (100721558): myosin light chain kinase family member 4 isoform X1 [K00907; EC 2.7.11.18]
* Mylk2 (100724875): LOW QUALITY PROTEIN: myosin light chain kinase 2, skeletal/cardiac muscle [K00907; EC 2.7.11.18]
* Mylk3 (100728232): myosin light chain kinase 3 isoform X3 [K00907; EC 2.7.11.18]
* Pik3cd (100720622): phosphatidylinositol 4,5-bisphosphate 3-kinase catalytic subunit delta isoform isoform X1 [K00922; EC 2.7.1.153]
* Pik3cb (100727986): phosphatidylinositol 4,5-bisphosphate 3-kinase catalytic subunit beta isoform [K00922; EC 2.7.1.153]
* Pik3ca (100735084): LOW QUALITY PROTEIN: phosphatidylinositol 4,5-bisphosphate 3-kinase catalytic subunit alpha isoform [K00922; EC 2.7.1.153]
* Plcg1 (100716986): 1-phosphatidylinositol 4,5-bisphosphate phosphodiesterase gamma-1 [K01116; EC 3.1.4.11]
* Ctnnb1 (100732604): catenin beta-1 [K02105]
* Pik3r1 (100730242): LOW QUALITY PROTEIN: phosphatidylinositol 3-kinase regulatory subunit alpha [K02649]
* Pik3r2 (100734044): phosphatidylinositol 3-kinase regulatory subunit beta [K02649]
* Pik3r3 (100734206): phosphatidylinositol 3-kinase regulatory subunit gamma isoform X1 [K02649]
* Prkca (100713627): protein kinase C alpha type [K02677; EC 2.7.11.13]
* Gsk3b (100714392): glycogen synthase kinase-3 beta isoform X2 [K03083; EC 2.7.11.26]
* Inpp5d (100722743): phosphatidylinositol 3,4,5-trisphosphate 5-phosphatase 1 isoform X1 [K03084; EC 3.1.3.86]
* Traf6 (100724447): TNF receptor-associated factor 6 [K03175; EC 2.3.2.27]
* Fga (100720646): fibrinogen alpha chain [K03903]
* Fgb (100726228): fibrinogen beta chain [K03904]
* Fgg (100720373): fibrinogen gamma chain [K03905]
* Pard3 (100721421): partitioning defective 3 homolog isoform X25 [K04237]
* Rasa1 (100726441): ras GTPase-activating protein 1 isoform X1 [K04352]
* Rap1a (100713608): ras-related protein Rap-1A [K04353]
* Fgfr1 (100731156): fibroblast growth factor receptor 1 isoform X5 [K04362; EC 2.7.10.1]
* Grb2 (100715453): growth factor receptor-bound protein 2 [K04364]
* Map2k1 (100712888): dual specificity mitogen-activated protein kinase kinase 1 isoform X2 [K04368; EC 2.7.12.2]
* Map2k2 (100728923): dual specificity mitogen-activated protein kinase kinase 2 [K04369; EC 2.7.12.2]
* Mapk1 (100715180): mitogen-activated protein kinase 1 [K04371; EC 2.7.11.24]
* Mapk3 (100725692): mitogen-activated protein kinase 3 [K04371; EC 2.7.11.24]
* Rac1 (100727219): ras-related C3 botulinum toxin substrate 1 isoform X2 [K04392]
* Cdc42 (100717195): cell division control protein 42 homolog isoform X2 [K04393]
* Pak1 (100714662): serine/threonine-protein kinase PAK 1 [K04409; EC 2.7.11.1]
* Pak2 (100713135): serine/threonine-protein kinase PAK 2 [K04410; EC 2.7.11.1]
* Mapk9 (100714249): mitogen-activated protein kinase 9 isoform X2 [K04440; EC 2.7.11.24]
* Mapk10 (100718766): mitogen-activated protein kinase 10 [K04440; EC 2.7.11.24]
* Mapk8 (100722333): mitogen-activated protein kinase 8 isoform X2 [K04440; EC 2.7.11.24]
* Mapk14 (100723285): mitogen-activated protein kinase 14 isoform X2 [K04441; EC 2.7.11.24]
* Mapk11 (100724974): mitogen-activated protein kinase 11 isoform X1 [K04441; EC 2.7.11.24]
* Mapk13 (100729280): mitogen-activated protein kinase 13 [K04441; EC 2.7.11.24]
* Akt1 (100714724): RAC-alpha serine/threonine-protein kinase [K04456; EC 2.7.11.1]
* Akt2 (100719925): RAC-beta serine/threonine-protein kinase [K04456; EC 2.7.11.1]
* Akt3 (100724315): LOW QUALITY PROTEIN: RAC-gamma serine/threonine-protein kinase [K04456; EC 2.7.11.1]
* Rhoa (100733542): transforming protein RhoA [K04513]
* App (100715302): amyloid-beta A4 protein isoform X1 [K04520]
* Il1rap (100714704): interleukin-1 receptor accessory protein isoform X1 [K04723]
* Scn8a (100734003): LOW QUALITY PROTEIN: sodium channel protein type 8 subunit alpha [K04840]
* Kcna1 (100731979): potassium voltage-gated channel subfamily A member 1 [K04874]
* Kcna2 (100735605): potassium voltage-gated channel subfamily A member 2 [K04875]
* Kcna4 (100725985): LOW QUALITY PROTEIN: potassium voltage-gated channel subfamily A member 4 [K04877]
* Kcna6 (100718638): LOW QUALITY PROTEIN: potassium voltage-gated channel subfamily A member 6 [K04879]
* Kcnq2 (100732168): potassium voltage-gated channel subfamily KQT member 2 isoform X5 [K04927]
* Kcnq3 (100722068): potassium voltage-gated channel subfamily KQT member 3 [K04928]
* Trpc6 (100135637): short transient receptor potential channel 6 [K04969]
* Kdr (100726761): vascular endothelial growth factor receptor 2 [K05098; EC 2.7.10.1]
* Ntrk3 (100731493): NT-3 growth factor receptor isoform X2 [K05101; EC 2.7.10.1]
* Il1rapl2 (100726188): X-linked interleukin-1 receptor accessory protein-like 2 [K05170]
* Il1rapl1 (100729785): interleukin-1 receptor accessory protein-like 1 [K05170]
* Cd80 (100719415): CD80 antigen [K05412]
* Cd86 (101787434): CD86 antigen [K05413]
* Baiap2 (100734135): brain-specific angiogenesis inhibitor 1-associated protein 2 isoform X2 [K05627]
* Magi2 (100726657): membrane-associated guanylate kinase, WW and PDZ domain-containing protein 2 [K05629]
* Magi1 (100734036): LOW QUALITY PROTEIN: membrane-associated guanylate kinase, WW and PDZ domain-containing protein 1 [K05631]
* Cdh1 (100726210): cadherin-1 [K05689]
* Actb (100135470): actin, cytoplasmic 1 [K05692]
* Actg1 (100731713): actin, cytoplasmic 2 [K05692]
* Ptprf (100720106): receptor-type tyrosine-protein phosphatase F isoform X5 [K05695; EC 3.1.3.48]
* Ptpn6 (100723417): tyrosine-protein phosphatase non-receptor type 6 [K05697; EC 3.1.3.48]
* Actn1 (100721342): alpha-actinin-1 isoform X2 [K05699]
* Actn4 (100733111): alpha-actinin-4 isoform X1 [K05699]
* Vcl (100722183): vinculin isoform X4 [K05700]
* Tjp1 (100718142): tight junction protein ZO-1 isoform X1 [K05701]
* Afdn (100720687): afadin isoform X2 [K05702]
* Fyn (100728124): tyrosine-protein kinase Fyn isoform X1 [K05703; EC 2.7.10.2]
* Src (100728509): proto-oncogene tyrosine-protein kinase Src [K05704; EC 2.7.10.2]
* Itgal (100713143): integrin alpha-L [K05718]
* Itgb1 (100719502): integrin beta-1 isoform X2 [K05719]
* Bcar1 (100713475): breast cancer anti-estrogen resistance protein 1 [K05726]
* Csk (100715103): tyrosine-protein kinase CSK [K05728; EC 2.7.10.4]
* Vav1 (100713221): LOW QUALITY PROTEIN: proto-oncogene vav [K05730]
* Vav3 (100714719): guanine nucleotide exchange factor VAV3 isoform X2 [K05730]
* Vav2 (100728155): guanine nucleotide exchange factor VAV2 isoform X1 [K05730]
* Pak3 (100721049): serine/threonine-protein kinase PAK 3 [K05733; EC 2.7.11.1]
* Pak4 (100736193): serine/threonine-protein kinase PAK 4 isoform X1 [K05734; EC 2.7.11.1]
* Pak6 (100713585): serine/threonine-protein kinase PAK 6 [K05735; EC 2.7.11.1]
* Pak5 (100731594): serine/threonine-protein kinase PAK 5 [K05736; EC 2.7.11.1]
* Git1 (100723451): LOW QUALITY PROTEIN: ARF GTPase-activating protein GIT1 [K05737]
* Arpc5 (100731671): actin-related protein 2/3 complex subunit 5 [K05754]
* Arpc5l (100733699): actin-related protein 2/3 complex subunit 5-like protein [K05754]
* Arpc4 (100718918): actin-related protein 2/3 complex subunit 4 isoform X1 [K05755]
* Arpc3 (100727633): actin-related protein 2/3 complex subunit 3 [K05756]
* Arpc1b (100723268): actin-related protein 2/3 complex subunit 1B [K05757]
* Arpc1a (100723542): actin-related protein 2/3 complex subunit 1A [K05757]
* Arpc2 (100723870): actin-related protein 2/3 complex subunit 2 [K05758]
* Pxn (100732427): paxillin isoform X1 [K05760]
* Rdx (100719090): radixin [K05762]
* Msn (100735797): moesin [K05763]
* Lyn (100714653): tyrosine-protein kinase Lyn isoform X1 [K05854; EC 2.7.10.2]
* Lck (100728811): tyrosine-protein kinase Lck [K05856; EC 2.7.10.2]
* Plcg2 (100726796): 1-phosphatidylinositol 4,5-bisphosphate phosphodiesterase gamma-2 isoform X2 [K05859; EC 3.1.4.11]
* Prkci (100731983): protein kinase C iota type isoform X2 [K06069; EC 2.7.11.13]
* Nectin1 (100724766): poliovirus receptor-related protein 1 [K06081]
* Lmo7 (100727615): LIM domain only protein 7 isoform X6 [K06084]
* Ssx2ip (100731425): afadin- and alpha-actinin-binding protein isoform X1 [K06085]
* Sorbs1 (100735801): sorbin and SH3 domain-containing protein 1 [K06086]
* F11r (100733207): junctional adhesion molecule 1 [K06089]
* Pard6b (100723981): partitioning defective 6 homolog beta [K06093]
* Pard6g (100728300): partitioning defective 6 homolog gamma [K06093]
* Pard6a (100732023): partitioning defective 6 homolog alpha isoform X1 [K06093]
* Mpdz (100716925): multiple PDZ domain protein [K06095]
* Tjp2 (100729549): tight junction protein 2 [K06098]
* Cask (100716257): peripheral plasma membrane protein CASK isoform X3 [K06103; EC 2.7.11.1]
* Sptan1 (100715698): spectrin alpha chain, non-erythrocytic 1 [K06114]
* Sptbn1 (100712783): spectrin beta, non-erythrocytic 1/4/5 [K06115]
* Sptbn4 (100724245): spectrin beta, non-erythrocytic 1/4/5 [K06115]
* Sptbn5 (100734280): spectrin beta, non-erythrocytic 1/4/5 [K06115]
* Pdpk1 (100735138): 3-phosphoinositide-dependent protein kinase 1 [K06276; EC 2.7.11.1]
* Cd2 (100735049): T-cell surface glycoprotein CD2 [K06449]
* Itgam (100135561): LOW QUALITY PROTEIN: integrin alpha-M [K06461]
* 100735416: integrin alpha X [K06462]
* 100727643: LOW QUALITY PROTEIN: integrin beta-2-like [K06464]
* 100727919: integrin beta-2 [K06464]
* Cd28 (100714966): CD28 antigen [K06470]
* Cd48 (100722616): CD48 antigen [K06479]
* Itga4 (100718628): LOW QUALITY PROTEIN: integrin alpha-4 [K06483]
* Itga5 (100725679): integrin alpha-5 [K06484]
* Icam3 (100719077): intercellular adhesion molecule 3 [K06486]
* Icam1 (100717967): LOW QUALITY PROTEIN: intercellular adhesion molecule 1 [K06490]
* Ncam1 (100714496): neural cell adhesion molecule 1 isoform X2 [K06491]
* Ncam2 (100727583): neural cell adhesion molecule 2 [K06491]
* Itgb3 (100731365): LOW QUALITY PROTEIN: integrin beta-3 [K06493]
* Cd84 (100722064): CD84 antigen [K06511]
* Cd96 (100730453): CD96 antigen [K06517]
* Icam2 (100733103): intercellular adhesion molecule 2 [K06523]
* Nectin2 (100730603): nectin-2 isoform X1 [K06531]
* Slamf1 (100722338): signaling lymphocytic activation molecule family member 1 [K06536]
* 101788294: poliovirus receptor homolog [K06539]
* L1cam (100726067): neural cell adhesion molecule L1 [K06550]
* Cd209 (100715309): CD209 antigen [K06563]
* 100715591: CD209 antigen-like protein E [K06563]
* 100715879: CD209 antigen-like protein E [K06563]
* 100716160: CD209 antigen-like protein E [K06563]
* 100716447: CD209 antigen-like protein C [K06563]
* 100717455: LOW QUALITY PROTEIN: CD209 antigen-like protein E [K06563]
* 100728135: CD209 antigen-like protein C [K06563]
* 100728416: CD209 antigen-like protein E [K06563]
* Cd226 (100732649): CD226 antigen [K06567]
* Cd244 (100723163): natural killer cell receptor 2B4 [K06582]
* Nectin3 (100732753): nectin-3 isoform X1 [K06592]
* Nectin4 (100734333): nectin-4 isoform X2 [K06593]
* Abl1 (100720976): tyrosine-protein kinase ABL1 isoform X1 [K06619; EC 2.7.10.2]
* Nrp1 (100719961): neuropilin-1 isoform X2 [K06724]
* Slamf7 (100722886): SLAM family member 7 [K06733]
* Jam2 (100726546): junctional adhesion molecule 2 [K06735]
* Cdh2 (100714783): cadherin 2, type 1, N-cadherin [K06736]
* Robo1 (100733124): roundabout homolog 1 isoform X3 [K06753]
* Robo2 (100732289): LOW QUALITY PROTEIN: roundabout homolog 2 [K06754]
* Robo3 (100721535): roundabout homolog 3 [K06755]
* Nrcam (100720343): neuronal cell adhesion molecule [K06756]
* Nfasc (100721545): neurofascin [K06757]
* Cntn1 (100731131): contactin 1 [K06759]
* Cntn2 (100721266): contactin 2 [K06760]
* Mpz (100714560): myelin protein zero [K06770]
* Mag (100735905): myelin associated glycoprotein [K06771]
* Ptprd (100719145): LOW QUALITY PROTEIN: receptor-type tyrosine-protein phosphatase delta [K06777; EC 3.1.3.48]
* Ptprs (100733446): LOW QUALITY PROTEIN: receptor-type tyrosine-protein phosphatase S-like [K06778; EC 3.1.3.48]
* Cadm3 (100724458): cell adhesion molecule 3 [K06780]
* Cadm1 (100730649): cell adhesion molecule 1 [K06781]
* Cadm2 (100734249): cell adhesion molecule 2 [K06782]
* Cadm4 (100714919): cell adhesion molecule 4 [K06783]
* Robo4 (100721256): roundabout, axon guidance receptor 4 [K06784]
* Jam3 (100735476): junctional adhesion molecule 3 [K06785]
* Igsf5 (100724813): junctional adhesion molecule 4 [K06786]
* Esam (100722089): endothelial cell adhesion molecule [K06787]
* Cxadr (100729539): coxsackievirus and adenovirus receptor [K06788]
* Clmp (100713297): adipocyte-specific adhesion molecule [K06789]
* Nrp2 (100716099): neuropilin-2 isoform X4 [K06819]
* Plxna2 (100713582): plexin-A2 [K06820]
* Plxna4 (100719123): plexin-A4 [K06820]
* Plxna3 (100723592): plexin-A3 isoform X1 [K06820]
* Plxna1 (100724160): plexin-A1 isoform X2 [K06820]
* Slit1 (100714910): slit homolog 1 protein isoform X1 [K06838]
* Slit2 (100728211): LOW QUALITY PROTEIN: slit homolog 2 protein [K06839]
* Ntn1 (100731996): netrin-1 [K06843]
* Slit3 (100713481): slit homolog 3 protein isoform X1 [K06850]
* Foxo1 (100720649): forkhead box protein O1 [K07201]
* Ptpn11 (100732797): LOW QUALITY PROTEIN: tyrosine-protein phosphatase non-receptor type 11 [K07293; EC 3.1.3.48]
* Lcp2 (100718602): lymphocyte cytosolic protein 2 [K07361]
* Nck1 (100730115): cytoplasmic protein NCK1 [K07365]
* 100716197: tubulin alpha-1B chain-like [K07374]
* Tuba1b (100716481): tubulin alpha-1B chain [K07374]
* 100726492: tubulin alpha-1A chain-like [K07374]
* 100726777: tubulin alpha-1A chain [K07374]
* 100728634: tubulin alpha-8 chain-like isoform X2 [K07374]
* Tuba8 (100728750): tubulin alpha-8 chain isoform X2 [K07374]
* 100729187: tubulin alpha-8 chain-like [K07374]
* 100731885: tubulin alpha-3 chain [K07374]
* 100732987: tubulin alpha-3 chain [K07374]
* Tuba4a (100734500): tubulin alpha-4A chain [K07374]
* 100712735: tubulin beta-2B chain [K07375]
* Tubb1 (100713236): tubulin beta-1 chain [K07375]
* Tubb (100718713): tubulin beta chain [K07375]
* Tubb4a (100720651): LOW QUALITY PROTEIN: tubulin beta-4A chain [K07375]
* Tubb4b (100728260): tubulin beta-4B chain [K07375]
* Tubb2a (100731652): tubulin beta-2A chain [K07375]
* Tubb3 (100732882): tubulin beta-3 chain [K07375]
* Tubb6 (100733481): LOW QUALITY PROTEIN: tubulin beta-6 chain [K07375]
* Nlgn4x (100714631): neuroligin-4, X-linked [K07378]
* Nlgn1 (100718385): neuroligin-1 [K07378]
* Nlgn3 (100731019): neuroligin-3 isoform X1 [K07378]
* Nlgn2 (100735077): LOW QUALITY PROTEIN: neuroligin-2 [K07378]
* Cntnap1 (100719034): contactin associated protein 1 [K07379]
* Unc5d (100730872): netrin receptor UNC5D [K07521]
* Unc5c (100732395): netrin receptor UNC5C [K07521]
* Unc5a (100732765): netrin receptor UNC5A isoform X1 [K07521]
* Unc5b (100736131): netrin receptor UNC5B isoform X1 [K07521]
* Lrrc4c (100715211): leucine-rich repeat-containing protein 4C [K07523]
* Srgap1 (100713864): SLIT-ROBO Rho GTPase-activating protein 1 isoform X1 [K07526]
* Srgap2 (100716665): LOW QUALITY PROTEIN: SLIT-ROBO Rho GTPase-activating protein 2 [K07526]
* Srgap3 (100720492): SLIT-ROBO Rho GTPase-activating protein 3 isoform X2 [K07526]
* 100713271: Ras-related protein Rap-1B [K07836]
* Rap1b (100734094): ras-related protein Rap-1b [K07836]
* Arf6 (100726124): ADP-ribosylation factor 6 [K07941]
* Sh2d1a (100722054): SH2 domain-containing protein 1A [K07990]
* Ezr (100718943): ezrin [K08007]
* Rapgef2 (100725060): rap guanine nucleotide exchange factor 2 isoform X3 [K08018]
* 100725331: Rap guanine nucleotide exchange factor 2 [K08018]
* 100725604: Rap guanine nucleotide exchange factor 2 [K08018]
* 100726875: Rap guanine nucleotide exchange factor 2 [K08018]
* Rapgef6 (100733383): LOW QUALITY PROTEIN: rap guanine nucleotide exchange factor 6 [K08020]
* Ptprz1 (100735677): LOW QUALITY PROTEIN: receptor-type tyrosine-protein phosphatase zeta [K08114; EC 3.1.3.48]
* Trio (100719209): LOW QUALITY PROTEIN: triple functional domain protein [K08810; EC 2.7.11.1]
* Ank2 (100717265): ankyrin-2 [K09255]
* Ank3 (100734552): ankyrin-3 [K09259]
* Myh11 (100714060): myosin heavy chain 9/10/11/14 [K10352]
* Myh9 (100718592): myosin heavy chain 9/10/11/14 [K10352]
* Myh14 (100720407): myosin heavy chain 9/10/11/14 [K10352]
* Myh10 (100731176): myosin heavy chain 9/10/11/14 [K10352]
* Dynll2 (100721508): dynein light chain 2, cytoplasmic [K10418]
* Dynll1 (100721653): dynein light chain 1, cytoplasmic [K10418]
* Map2 (100729384): microtubule-associated protein 2 [K10430]
* Myl6 (100735026): myosin light chain 6 [K12751]
* Myl6b (100735491): myosin light chain 6 [K12751]
* Myl9 (100725728): myosin regulatory light polypeptide 9 [K12755]
* 100720941: myosin regulatory light chain 12 [K12757]
* 100721213: myosin regulatory light chain 12 [K12757]
* Cd2ap (100731393): CD2-associated protein [K13738]
* Dok1 (100733501): docking protein 1 [K14752]
* Rims1 (100722033): regulating synaptic membrane exocytosis protein 1 isoform X1 [K15291]
* Erc1 (100719751): ELKS/Rab6-interacting/CAST family member 1 isoform X2 [K16072]
* Tigit (100716636): T-cell immunoreceptor with Ig and ITIM domains [K16350]
* Lrfn5 (100713663): leucine-rich repeat and fibronectin type-III domain-containing protein 5 [K16358]
* Lrrc4b (100719023): netrin-G3 ligand [K16360]
* Crtam (100721718): cytotoxic and regulatory T-cell molecule [K16361]
* Gldn (100721340): gliomedin [K16364]
* Iqgap1 (100732321): LOW QUALITY PROTEIN: ras GTPase-activating-like protein IQGAP1 [K16848]
* Slamf6 (111753294): SLAM family member 6 [K16852]
* Actr2 (100726741): actin-related protein 2 isoform X1 [K17260]
* Mbp (100731253): myelin basic protein [K17269]
* Prkcq (100726308): protein kinase C theta type [K18052; EC 2.7.11.13]
* Nphs2 (100716190): podocin [K18268]
* Actr3 (100713982): actin-related protein 3 isoform X1 [K18584]
* Actr3b (100716996): LOW QUALITY PROTEIN: actin-related protein 3B [K18584]
* Pmp22 (100723804): peripheral myelin protein 22 [K19289]
* Prkcb (100717697): protein kinase C beta type [K19662; EC 2.7.11.13]
* Prkcg (100733947): protein kinase C gamma type isoform X2 [K19663; EC 2.7.11.13]
* Nck2 (100733044): cytoplasmic protein NCK2 [K19862]
* Mtss2 (100718220): LOW QUALITY PROTEIN: MTSS1-like protein [K20128]
* Mtss1 (100733494): metastasis suppressor protein 1 isoform X4 [K20128]
* Dok2 (100725807): docking protein 2 [K20234]
* Grip2 (100722782): glutamate receptor-interacting protein 2 isoform X1 [K20251]
* Grip1 (100729196): glutamate receptor-interacting protein 1 isoform X1 [K20251]
* Caskin2 (100716205): caskin-2 [K21952]
* Caskin1 (100732339): caskin-1 isoform X1 [K21952]
* Wasl (100724222): neural Wiskott-Aldrich syndrome protein isoform X2 [K23612]
* Sptbn2 (100731189): spectrin beta, non-erythrocytic 2 [K23932]
* Epb41l3 (100715665): band 4.1-like protein 1/2/3 [K23961]
* Epb41l2 (100733594): band 4.1-like protein 1/2/3 [K23961]
* Epb41l1 (100734338): band 4.1-like protein 1/2/3 [K23961]
* Mpp3 (100724359): MAGUK p55 subfamily member 3 [K24049]
* Nphs1 (100713185): nephrin [K24496]
* 100732635: myelin P2 protein [K24977]
* Slitrk1 (100729298): SLIT and NTRK-like protein 1 [K25832]
* Slitrk2 (100713620): SLIT and NTRK-like protein 2 [K25833]
* Slitrk3 (100729632): SLIT and NTRK-like protein 3 [K25834]
* Slitrk5 (100728746): SLIT and NTRK-like protein 5 [K25836]
* Slitrk6 (100729020): SLIT and NTRK-like protein 6 [K25837]
* Kirrel3 (100717107): Kirrel/Neph family protein [K25874]
* Kirrel2 (100725187): Kirrel/Neph family protein [K25874]
* Kirrel1 (100730536): Kirrel/Neph family protein [K25874]
* Ppfia2 (100713587): LOW QUALITY PROTEIN: liprin-alpha-2 [K26226]
* Ppfia4 (100727699): liprin-alpha-4 isoform X1 [K26226]
* Ppfia3 (100729056): liprin-alpha-3 isoform X1 [K26226]
* Ppfia1 (100730910): liprin-alpha-1 [K26226]
* Jaml (100728339): junctional adhesion molecule-like [K28137]
* Pals2 (100726193): MAGUK p55 subfamily member 6 [K28619]
* Lrrtm4 (100733877): leucine-rich repeat transmembrane neuronal protein 4 [K28622]
